Regulon: Thhalv10015252m.g targets
Species: Eutrema salsugineum
Database: PlantRegMap
Method: promoter scan with the factor's binding motif, no further support

Genes with the motif in their promoter (269):
Thhalv10017484m.g, Thhalv10011558m.g, Thhalv10019374m.g, Thhalv10017993m.g, Thhalv10014882m.g, Thhalv10011200m.g, Thhalv10005397m.g, Thhalv10013937m.g, Thhalv10013295m.g, Thhalv10000837m.g, Thhalv10005638m.g, Thhalv10012022m.g, Thhalv10027846m.g, Thhalv10018421m.g, Thhalv10008823m.g, Thhalv10013115m.g, Thhalv10020846m.g, Thhalv10008088m.g, Thhalv10023799m.g, Thhalv10022511m.g, Thhalv10021681m.g, Thhalv10028420m.g, Thhalv10002598m.g, Thhalv10002778m.g, Thhalv10028433m.g,
Thhalv10018469m.g, Thhalv10007946m.g, Thhalv10011317m.g, Thhalv10013207m.g, Thhalv10013211m.g, Thhalv10000167m.g, Thhalv10006776m.g, Thhalv10026887m.g, Thhalv10028444m.g, Thhalv10009902m.g, Thhalv10013758m.g, Thhalv10004369m.g, Thhalv10026428m.g, Thhalv10009846m.g, Thhalv10013823m.g, Thhalv10026764m.g, Thhalv10017327m.g, Thhalv10016459m.g, Thhalv10028680m.g, Thhalv10027398m.g, Thhalv10006479m.g, Thhalv10005037m.g, Thhalv10002189m.g, Thhalv10020597m.g, Thhalv10028212m.g,
Thhalv10011920m.g, Thhalv10017920m.g, Thhalv10026959m.g, Thhalv10000559m.g, Thhalv10003254m.g, Thhalv10003290m.g, Thhalv10001067m.g, Thhalv10003952m.g, Thhalv10026084m.g, Thhalv10005254m.g, Thhalv10002926m.g, Thhalv10022837m.g, Thhalv10019098m.g, Thhalv10017769m.g, Thhalv10007616m.g, Thhalv10001817m.g, Thhalv10002064m.g, Thhalv10022244m.g, Thhalv10015851m.g, Thhalv10027156m.g, Thhalv10015120m.g, Thhalv10022268m.g, Thhalv10000740m.g, Thhalv10002566m.g, Thhalv10013420m.g,
Thhalv10013126m.g, Thhalv10012882m.g, Thhalv10000009m.g, Thhalv10015521m.g, Thhalv10009286m.g, Thhalv10019846m.g, Thhalv10009759m.g, Thhalv10014108m.g, Thhalv10015414m.g, Thhalv10004094m.g, Thhalv10001554m.g, Thhalv10026143m.g, Thhalv10026596m.g, Thhalv10017395m.g, Thhalv10021988m.g, Thhalv10008896m.g, Thhalv10020256m.g, Thhalv10011553m.g, Thhalv10026752m.g, Thhalv10028278m.g, Thhalv10013687m.g, Thhalv10005034m.g, Thhalv10025310m.g, Thhalv10002484m.g, Thhalv10022871m.g,
Thhalv10001848m.g, Thhalv10024855m.g, Thhalv10015354m.g, Thhalv10016914m.g, Thhalv10021125m.g, Thhalv10012097m.g, Thhalv10024534m.g, Thhalv10021729m.g, Thhalv10019622m.g, Thhalv10015965m.g, Thhalv10021067m.g, Thhalv10020407m.g, Thhalv10008094m.g, Thhalv10007829m.g, Thhalv10023847m.g, Thhalv10015988m.g, Thhalv10004496m.g, Thhalv10005983m.g, Thhalv10000670m.g, Thhalv10006653m.g, Thhalv10026167m.g, Thhalv10014610m.g, Thhalv10015830m.g, Thhalv10007679m.g, Thhalv10011212m.g,
Thhalv10011610m.g, Thhalv10000500m.g, Thhalv10007501m.g, Thhalv10026762m.g, Thhalv10005757m.g, Thhalv10016998m.g, Thhalv10019684m.g, Thhalv10021944m.g, Thhalv10027426m.g, Thhalv10001579m.g, Thhalv10007635m.g, Thhalv10010404m.g, Thhalv10017582m.g, Thhalv10008472m.g, Thhalv10012222m.g, Thhalv10003038m.g, Thhalv10015408m.g, Thhalv10017776m.g, Thhalv10025345m.g, Thhalv10008991m.g, Thhalv10009521m.g, Thhalv10002073m.g, Thhalv10006525m.g, Thhalv10014094m.g, Thhalv10002964m.g,
Thhalv10006320m.g, Thhalv10017971m.g, Thhalv10019143m.g, Thhalv10018727m.g, Thhalv10021055m.g, Thhalv10020317m.g, Thhalv10009763m.g, Thhalv10016420m.g, Thhalv10025090m.g, Thhalv10011143m.g, Thhalv10009910m.g, Thhalv10022314m.g, Thhalv10002858m.g, Thhalv10012885m.g, Thhalv10028365m.g, Thhalv10016260m.g, Thhalv10004360m.g, Thhalv10009374m.g, Thhalv10007788m.g, Thhalv10011230m.g, Thhalv10029381m.g, Thhalv10013869m.g, Thhalv10023646m.g, Thhalv10027414m.g, Thhalv10017706m.g,
Thhalv10019607m.g, Thhalv10003821m.g, Thhalv10028272m.g, Thhalv10002455m.g, Thhalv10021852m.g, Thhalv10016107m.g, Thhalv10009202m.g, Thhalv10003915m.g, Thhalv10026552m.g, Thhalv10025261m.g, Thhalv10013076m.g, Thhalv10026280m.g, Thhalv10025834m.g, Thhalv10022151m.g, Thhalv10027576m.g, Thhalv10024649m.g, Thhalv10023808m.g, Thhalv10003471m.g, Thhalv10019524m.g, Thhalv10003845m.g, Thhalv10029439m.g, Thhalv10015785m.g, Thhalv10018133m.g, Thhalv10028274m.g, Thhalv10011597m.g,
Thhalv10023748m.g, Thhalv10017240m.g, Thhalv10002275m.g, Thhalv10019020m.g, Thhalv10018757m.g, Thhalv10022428m.g, Thhalv10002462m.g, Thhalv10018906m.g, Thhalv10023927m.g, Thhalv10011333m.g, Thhalv10015529m.g, Thhalv10019758m.g, Thhalv10023140m.g, Thhalv10024902m.g, Thhalv10010304m.g, Thhalv10011690m.g, Thhalv10006362m.g, Thhalv10017600m.g, Thhalv10011083m.g, Thhalv10009576m.g, Thhalv10010003m.g, Thhalv10026382m.g, Thhalv10014185m.g, Thhalv10000568m.g, Thhalv10028581m.g,
Thhalv10021913m.g, Thhalv10025934m.g, Thhalv10019000m.g, Thhalv10018890m.g, Thhalv10017233m.g, Thhalv10022724m.g, Thhalv10009731m.g, Thhalv10014036m.g, Thhalv10002201m.g, Thhalv10016114m.g, Thhalv10019497m.g, Thhalv10013513m.g, Thhalv10022186m.g, Thhalv10022018m.g, Thhalv10008690m.g, Thhalv10007036m.g, Thhalv10022685m.g, Thhalv10014624m.g, Thhalv10009426m.g, Thhalv10025916m.g, Thhalv10000288m.g, Thhalv10017137m.g, Thhalv10028721m.g, Thhalv10028342m.g, Thhalv10007949m.g,
Thhalv10020370m.g, Thhalv10000838m.g, Thhalv10029056m.g, Thhalv10013129m.g, Thhalv10013606m.g, Thhalv10006503m.g, Thhalv10001198m.g, Thhalv10023071m.g, Thhalv10023238m.g, Thhalv10012484m.g, Thhalv10002373m.g, Thhalv10024274m.g, Thhalv10025269m.g, Thhalv10002687m.g, Thhalv10029124m.g, Thhalv10008144m.g, Thhalv10012314m.g, Thhalv10023916m.g, Thhalv10007527m.g
